Peptidoglycan recycling in Amycolatopsis suaedae

Class: Cell wall biogenesis. Proteins placed by automatic annotation (unreviewed entries).

Member: anhydro-N-acetylmuramic acid kinase (EC 2.7.1.170). Genes: anmK (EWH70_07720, A0A4Q7JBU4)
  1,6-anhydro-N-acetyl-beta-muramate + ATP + H2O = N-acetyl-D-muramate 6-phosphate + ADP + H(+) [RHEA:24952]
